A KEGG organism pathway
Organism: Alkalicoccus halolimnae (Prokaryotes > Bacteria > Bacilli > Alkalicoccus)
Derived from the reference map by orthology, which does not show that the pathway is active here.

Genes
- FTX54_006400: 3'-5' exonuclease [K02342; EC 2.7.7.7]
- FTX54_008680: exonuclease domain-containing protein [K02342; EC 2.7.7.7]
- FTX54_008845: 3'-5' exonuclease [K02342; EC 2.7.7.7]
- FTX54_011680: 3'-5' exonuclease [K02342; EC 2.7.7.7]
- dnaE (FTX54_012800): DNA polymerase III subunit alpha [K02337; EC 2.7.7.7]
- FTX54_009275: PolC-type DNA polymerase III [K03763; EC 2.7.7.7]
- dnaX (FTX54_000125): DNA polymerase III subunit gamma/tau [K02343; EC 2.7.7.7]
- holB (FTX54_000180): DNA polymerase III subunit delta' [K02341; EC 2.7.7.7]
- holA (FTX54_006900): DNA polymerase III subunit delta [K02340; EC 2.7.7.7]
- dnaN (FTX54_000010): DNA polymerase III subunit beta [K02338; EC 2.7.7.7]
- dnaB (FTX54_016650): replicative DNA helicase [K02314; EC 5.6.2.3]
- dnaG (FTX54_007045): DNA primase [K02316; EC 2.7.7.101]
- FTX54_014135: single-stranded DNA-binding protein [K03111]
- ssb (FTX54_016675): single-stranded DNA-binding protein [K03111]
- FTX54_008830: reverse transcriptase-like protein [K03469; EC 3.1.26.4]
- FTX54_009365: ribonuclease HII [K03470; EC 3.1.26.4]
- rnhC (FTX54_012600): ribonuclease HIII [K03471; EC 3.1.26.4]
- polA (FTX54_012725): DNA polymerase I [K02335; EC 2.7.7.7]
- ligA (FTX54_005075): NAD-dependent DNA ligase LigA [K01972; EC 6.5.1.2]

The pathway described above: DNA replication - Alkalicoccus halolimnae
KEGG pathway ahal03030
Class: Genetic Information Processing > Replication and repair
